Glycogen biosynthesis in Agromyces agglutinans

Class: Glycan biosynthesis. Proteins placed by automatic annotation (unreviewed entries).

Member: glucose-1-phosphate adenylyltransferase (EC 2.7.7.27). Genes: glgC (GE115_00955, A0A6I2F1H7)
  alpha-D-glucose 1-phosphate + ATP + H(+) = ADP-alpha-D-glucose + diphosphate [RHEA:12120]
Other members. Genes: glgB (GE115_02090, A0A6I2F8G7)
